Organism: Medicago truncatula
Source: MtruncatulaCyc table of 20230103 (computationally predicted pathway/genome database)

Reaction steps:
1. (3S)-2,3-epoxy-2,3-dihydrosqualene => β-amyrin (EC 5.4.99.39)
   enzyme: β-amyrin synthase, encoded by bas1, MtrunA17_Chr3g0090601, MtrunA17_Chr3g0090611, MtrunA17_Chr4g0000131, MtrunA17_Chr4g0000181, MtrunA17_Chr4g0000191, MtrunA17_Chr4g0020031, MtrunA17_Chr7g0228111, MtrunA17_Chr8g0342241, MtrunA17_Chr8g0342251, MtrunA17_Chr8g0342261, MtrunA17_Chr8g0342271, MtrunA17_Chr8g0342281, MtrunA17_Chr8g0342291, MtrunA17_Chr8g0342301, MtrunA17_Chr8g0342311, MtrunA17_Chr8g0342321, MtrunA17_Chr8g0342331
2. β-amyrin + NADPH + dioxygen + H+ => erythrodiol + NADP+ + H2O
   enzyme: enzyme, encoded by CYP716A12, MtrunA17_Chr8g0380471, MtrunA17_Chr8g0380931, MtrunA17_Chr8g0388921
3. erythrodiol + NADPH + dioxygen + H+ => oleanolic aldehyde + NADP+ + 2 H2O
   enzyme: enzyme, encoded by CYP716A12, MtrunA17_Chr8g0380471, MtrunA17_Chr8g0380931, MtrunA17_Chr8g0388921
4. oleanolic aldehyde + NADPH + dioxygen => oleanolate + NADP+ + H2O
   enzyme: enzyme, encoded by CYP716A12, MtrunA17_Chr8g0380471, MtrunA17_Chr8g0380931, MtrunA17_Chr8g0388921

Genes (22): bas1, MtrunA17_Chr3g0090601, MtrunA17_Chr3g0090611, MtrunA17_Chr4g0000131, MtrunA17_Chr4g0000181, MtrunA17_Chr4g0000191, MtrunA17_Chr4g0020031, MtrunA17_Chr7g0228111, MtrunA17_Chr8g0342241, MtrunA17_Chr8g0342251, MtrunA17_Chr8g0342261, MtrunA17_Chr8g0342271, MtrunA17_Chr8g0342281, MtrunA17_Chr8g0342291, MtrunA17_Chr8g0342301, MtrunA17_Chr8g0342311, MtrunA17_Chr8g0342321, MtrunA17_Chr8g0342331, CYP716A12, MtrunA17_Chr8g0380471, MtrunA17_Chr8g0380931, MtrunA17_Chr8g0388921

The pathway described above is: oleanolate biosynthesis

Identifier: PWY-7069
Pathway class: Triterpenoid Biosynthesis
Linked pathways: β-amyrin -> soybean saponin I biosynthesis
Expected taxonomic range: Spermatophyta
Expected taxonomic range: Spermatophyta
References: PMID 22678527, 22549898, 22430119, 18835348, 19420748, 22039103, 18779566, 22128119

Summary (from the reference record of this pathway):
Oleanolate is a natural occuring triterpenoic acid that is widely distributed throughout the plant kingdom. A recent study reported oleanolate being identified in >1,620 species of about 146 plant families which include monocots and gymnosperms. As many other triterpenoids oleanolate (oleanolic acid) has been reported to exhibit a variety of pharmacological effects such as antibacterial and cytotoxic activity [PMID 18835348], arresting the cell cycle and inducing apoptosis in many tumor cell lines [PMID 22678527] [PMID 22549898] and it is also considered as potential anti-Alzheimer's disease therapeutic [PMID 22430119]. The cyclization of 2,3-oxidosqualene to form α-amyrin in this pathway is catalyzed by a oxidosqualene cyclase (β-amyrin synthase). The close relationship of the enzyme with the biosynthesis of oleanolate in Gentiana straminea has been demonstrated through direct correlation with oleanolate accumulation and the tissue-specific level of expression of β-amyrin synthase [PMID 19420748]. A microsomal cytochrome P450-dependent oxidase (CYP716A12) catalyzes a series of oxidation reactions at C-28 of the β-amyrin backbone which results in the formation of oleanolate through the intermediates erythrodiol and probably oleanolic aldehyde. The multifunctional β-amyrin 28-oxidase (CYP716A12) was not only able to carry out the three sequential oxidation steps from β-amyrin towards oleanolate but was also found to catalyze the three-step-oxidation of both lupeol to form betulinate (acting as lupeol 28-oxidase, see betulinate biosynthesis) and α-amyrin to biosynthesize ursolate (acting as α-amyrin 28-oxidase, see ursolate biosynthesis) [PMID 22039103]. Besides the multifunctional Medicago lupeol 28-oxidase another two cytochrome P450-dependent oxidases (CYP716A15 and CYP716A17) have been identified in Vitis vinifera through coexpression analysis and shown to catalyze the same series of oxidations on C-28 of the β-amyrin core structure to form oleanolate [PMID 22039103]. Such multifunctional cytochrome P450's functionalizing substrate backbones with a series of oxidative steps have also been reported in the formation of another triterpenoid, i.e. glycyrrhetinate (see glycyrrhetinate biosynthesis) where β-amyrin 11-oxidase (CYP88D6) and 11-oxo-β-amyrin 30-oxidase (CYP72A154) have been shown to carry out a sequential two (on C-11) and three-step substrate oxidation (on C-30), respectively [PMID 18779566] [PMID 22128119].
